# Degradation of flavonoids - Gordonia otitidis
KEGG pathway goi00946
Organism: Gordonia otitidis (Prokaryotes > Bacteria > Actinomycetota > Gordonia)
Projected from a reference pathway through KEGG orthologs, so not all of it need apply to this organism.
Class: Metabolism > Biosynthesis of other secondary metabolites

Reactions
  Daidzin => Daidzein. Daidzin + H2O <=> Daidzein + beta-D-Glucose (R13051, EC 3.2.1.21). Catalysed by beta-glucosidase: LK459_18720; beta-glucosidase: LK459_18970.
  Genistin => Genistein. Genistin + H2O <=> Genistein + beta-D-Glucose (R13052, EC 3.2.1.21). Catalysed by beta-glucosidase: LK459_18720; beta-glucosidase: LK459_18970.
  Isoquercitrin => Quercetin. Isoquercitrin + H2O <=> Quercetin + beta-D-Glucose (R13065, EC 3.2.1.21). Catalysed by beta-glucosidase: LK459_18720; beta-glucosidase: LK459_18970.
  Naringenin 7-O-beta-D-glucoside => Naringenin. Naringenin 7-O-beta-D-glucoside + H2O <=> Naringenin + beta-D-Glucose (R13081, EC 3.2.1.21). Catalysed by beta-glucosidase: LK459_18720; beta-glucosidase: LK459_18970.
